Thiamine metabolism in Ornithorhynchus anatinus
Subsystem of Path2Models BMID000000141074, a genome-scale metabolic model of Ornithorhynchus anatinus. It holds 6 reactions and 4 genes.
The model assigns no subsystems; reactions are grouped by the KEGG pathway of their KEGG reaction, so a group may be only a fragment of its pathway. Arrows are two-way because the pipeline did not curate directions.

reaction | equation | compartment | EC | gene rule | PMID
MNXR55944_i: Thiamin-triphosphate phosphohydrolase | Thiamin triphosphate + H2O ⇌ H(+) + Thiamine diphosphate + phosphate | intracellular | 3.6.1.28 | THTPA or TPK1 | -
MNXR55955_i: ATP:thiamine-diphosphate phosphotransferase | Thiamin triphosphate + ADP ⇌ ATP + Thiamine diphosphate | intracellular | 2.7.4.15, 2.7.6.2 | TPK1 or THTPA | -
MNXR55934_i: Thiamin diphosphate phosphohydrolase | H2O + Thiamine diphosphate ⇌ H(+) + thiamine(1+) monophosphate(2-) + phosphate | intracellular | 3.6.1.15 | 100091740 | -
MNXR55959_i: ATP:thiamin-phosphate phosphotransferase | ATP + thiamine(1+) monophosphate(2-) ⇌ ADP + Thiamine diphosphate | intracellular | 2.7.4.16 | 100091740 | -
MNXR59170_i: ATP:thiamine diphosphotransferase | H(+) + AMP + Thiamine diphosphate ⇌ ATP + Thiamine | intracellular | 2.7.6.2 | TPK1 | -
MNXR48815_i: L-cysteine:[ThiI] sulfurtransferase | L-cysteine zwitterion + [Enzyme]-cysteine ⇌ L-alanine zwitterion + [Enzyme]-S-sulfanylcysteine | intracellular | 2.8.1.7 | NFS1 | -

Genes: THTPA, TPK1, 100091740, NFS1